Organism: Candidatus Kuenenia stuttgartensis. Proteins placed by automatic annotation (unreviewed entries).

Sub-pathway: isopentenyl diphosphate from 1-deoxy-D-xylulose 5-phosphate
Step 1 of 6: 1-deoxy-D-xylulose-5-phosphate reductoisomerase (EC 1.1.1.267). Genes: dxr (KSMBR1_1363, Q1PZ36)
  2-C-methyl-D-erythritol 4-phosphate + NADP(+) = 1-deoxy-D-xylulose 5-phosphate + NADPH + H(+) [RHEA:13717]
Step 2 of 6: 2-C-methyl-D-erythritol 4-phosphate cytidylyltransferase (EC 2.7.7.60). Genes: ispD (KSMBR1_0171, A0A2C9CAF9)
  2-C-methyl-D-erythritol 4-phosphate + CTP + H(+) = 4-CDP-2-C-methyl-D-erythritol + diphosphate [RHEA:13429]
Step 3 of 6: 4-(cytidine 5'-diphospho)-2-C-methyl-D-erythritol kinase (EC 2.7.1.148). Genes: ispE (KSMBR1_1449, Q1PZC7)
  4-CDP-2-C-methyl-D-erythritol + ATP = 4-CDP-2-C-methyl-D-erythritol 2-phosphate + ADP + H(+) [RHEA:18437]
Step 4 of 6: 2-C-methyl-D-erythritol 2,4-cyclodiphosphate synthase (EC 4.6.1.12). Genes: ispF (KSMBR1_0940, A0A2C9CCL5)
  4-CDP-2-C-methyl-D-erythritol 2-phosphate = 2-C-methyl-D-erythritol 2,4-cyclic diphosphate + CMP [RHEA:23864]
Step 5 of 6: (E)-4-hydroxy-3-methylbut-2-enyl-diphosphate synthase (flavodoxin) (EC 1.17.7.3). Genes: ispG (KSMBR1_1362, A0A2C9CDT1)
  (2E)-4-hydroxy-3-methylbut-2-enyl diphosphate + oxidized [flavodoxin] + H2O + 2 H(+) = 2-C-methyl-D-erythritol 2,4-cyclic diphosphate + reduced [flavodoxin] [RHEA:43604]
Step 6 of 6: 4-hydroxy-3-methylbut-2-enyl diphosphate reductase (EC 1.17.7.4). Genes: ispH (KSMBR1_0075, A0A2C9CA75)
  dimethylallyl diphosphate + 2 oxidized [2Fe-2S]-[ferredoxin] + H2O = (2E)-4-hydroxy-3-methylbut-2-enyl diphosphate + 2 reduced [2Fe-2S]-[ferredoxin] + 2 H(+) [RHEA:24825]
  isopentenyl diphosphate + 2 oxidized [2Fe-2S]-[ferredoxin] + H2O = (2E)-4-hydroxy-3-methylbut-2-enyl diphosphate + 2 reduced [2Fe-2S]-[ferredoxin] + 2 H(+) [RHEA:24488]

Pathway: isopentenyl diphosphate biosynthesis via DXP pathway (isoprenoid biosynthesis) in Candidatus Kuenenia stuttgartensis.
